A KEGG organism pathway
Organism: Schizosaccharomyces pombe (fission yeast) (Eukaryotes > Fungi > Ascomycetes > Schizosaccharomycetes)
Projected from a reference pathway through KEGG orthologs, so not all of it need apply to this organism.

[Reaction sequence 1]
1) D-Fructose 6-phosphate => D-Glucosamine 6-phosphate. L-Glutamine + D-Fructose 6-phosphate <=> L-Glutamate + D-Glucosamine 6-phosphate (R00768, EC 2.6.1.16). Catalysed by glutamine---fructose-6-phosphate transaminase (isomerizing): gfa1 (2539622).
2) D-Glucosamine 6-phosphate => N-Acetyl-D-glucosamine 6-phosphate. Acetyl-CoA + D-Glucosamine 6-phosphate <=> CoA + N-Acetyl-D-glucosamine 6-phosphate (R02058, EC 2.3.1.4). Catalysed by glucosamine-phosphate N-acetyltransferase: gna1 (2542332).
3) N-Acetyl-D-glucosamine 6-phosphate <=> N-Acetyl-alpha-D-glucosamine 1-phosphate (R08193, EC 5.4.2.3). Catalysed by phosphoacetylglucosamine mutase: SPOM_SPAC13C5.05C (2542320), SPOM_SPAC1296.01C (3361436).
4) N-Acetyl-alpha-D-glucosamine 1-phosphate => UDP-N-acetyl-alpha-D-glucosamine. UTP + N-Acetyl-alpha-D-glucosamine 1-phosphate <=> Diphosphate + UDP-N-acetyl-alpha-D-glucosamine (R00416, EC 2.7.7.23). Catalysed by UDP-N-acetylglucosamine/UDP-N-acetylgalactosamine diphosphorylase: uap1 (2540183).

[Reaction sequence 2]
1) alpha-D-Glucose => alpha-D-Glucose 6-phosphate. ATP + alpha-D-Glucose <=> ADP + alpha-D-Glucose 6-phosphate (R01786, EC 2.7.1.1). Catalysed by hexokinase: hxk1 (2542634), hxk2 (2543607).
2) alpha-D-Glucose 6-phosphate <=> D-Glucose 1-phosphate. D-Glucose 1-phosphate <=> alpha-D-Glucose 6-phosphate (R00959, EC 5.4.2.2). Catalysed by phosphoglucomutase: pgm2 (2538920), pgm1 (2540254).
3) D-Glucose 1-phosphate <=> UDP-glucose. UTP + D-Glucose 1-phosphate <=> Diphosphate + UDP-glucose (R00289, EC 2.7.7.9). Catalysed by UTP--glucose-1-phosphate uridylyltransferase: fyu1 (2538877), ugp1 (2539585).

[Reaction sequence 3]
1) D-Mannose => D-Mannose 6-phosphate. ATP + D-Mannose <=> ADP + D-Mannose 6-phosphate (R01326, EC 2.7.1.1). Catalysed by hexokinase: hxk1, hxk2.
2) D-Mannose 6-phosphate <=> D-Mannose 1-phosphate (R01818, EC 5.4.2.8). Catalysed by phosphomannomutase: pmm1 (2541674).
3) D-Mannose 1-phosphate <=> GDP-mannose. GTP + D-Mannose 1-phosphate <=> Diphosphate + GDP-mannose (R00885, EC 2.7.7.13). Catalysed by mannose-1-phosphate guanylyltransferase: mpg1 (2538743), mpg2 (2539751).

[Reaction sequence 4]
1) alpha-D-Galactose => alpha-D-Galactose 1-phosphate. ATP + alpha-D-Galactose <=> ADP + alpha-D-Galactose 1-phosphate (R01092, EC 2.7.1.6). Catalysed by galactokinase: gal1 (2541380).
2) alpha-D-Galactose 1-phosphate <=> UDP-alpha-D-galactose. UDP-glucose + alpha-D-Galactose 1-phosphate <=> D-Glucose 1-phosphate + UDP-alpha-D-galactose (R00955, EC 2.7.7.12). Catalysed by UDPglucose--hexose-1-phosphate uridylyltransferase: gal7 (2541407).

[Further reactions]
* N-Acetyl-alpha-D-galactosamine 1-phosphate <=> UDP-N-acetyl-D-galactosamine. UTP + N-Acetyl-alpha-D-galactosamine 1-phosphate <=> Diphosphate + UDP-N-acetyl-D-galactosamine (R10183, EC 2.7.7.83). Catalysed by UDP-N-acetylglucosamine/UDP-N-acetylgalactosamine diphosphorylase: uap1.
* D-Fructose 6-phosphate <=> D-Mannose 6-phosphate. D-Mannose 6-phosphate <=> D-Fructose 6-phosphate (R00772, EC 5.3.1.8). Catalysed by mannose-6-phosphate isomerase: mpi1 (2540428).
* UDP-glucose <=> UDP-alpha-D-galactose (R00291, EC 5.1.3.2). Catalysed by UDP-glucose 4-epimerase: uge1 (2540938), gal10 (2541411).
* UDP-N-acetyl-alpha-D-glucosamine => Chitin. UDP-N-acetyl-alpha-D-glucosamine + Chitin <=> UDP + Chitin (R02335, EC 2.4.1.16). Catalysed by chitin synthase: chs2 (2540176), chs1 (2542858).
* D-Glucosamine => D-Glucosamine 6-phosphate. ATP + D-Glucosamine <=> ADP + D-Glucosamine 6-phosphate (R01961, EC 2.7.1.1). Catalysed by hexokinase: hxk1, hxk2.
* alpha-D-Glucose 6-phosphate <=> beta-D-Fructose 6-phosphate (R02740, EC 5.3.1.9). Catalysed by glucose-6-phosphate isomerase: pgi1 (2539625).
* alpha-D-Glucose 6-phosphate <=> D-Fructose 6-phosphate (R13199, EC 5.3.1.9). Catalysed by glucose-6-phosphate isomerase: pgi1.
* D-Fructose => D-Fructose 6-phosphate. ATP + D-Fructose <=> ADP + D-Fructose 6-phosphate (R00760, EC 2.7.1.1). Catalysed by hexokinase: hxk1, hxk2.

[Compounds on the reference map, across all species]
UDP-glucose; D-Glucose; UDP-N-acetyl-alpha-D-glucosamine; UDP-alpha-D-galactose; D-Fructose 6-phosphate; D-Fructose; GDP-mannose; D-Glucose 1-phosphate; N-Acetyl-D-glucosamine; D-Mannose; UDP-glucuronate; D-Xylose; UDP-D-xylose; D-Glucuronate; UDP-N-acetyl-D-galactosamine; D-Arabinose; L-Arabinose; alpha-D-Glucose; D-Mannose 6-phosphate; GDP-L-fucose; D-Glucosamine; D-Galacturonate; D-Glucosamine 6-phosphate; N-Acetyl-D-glucosamine 6-phosphate; GDP-glucose; alpha-D-Galactose 1-phosphate; Chitin; ADP-glucose; CDP-glucose; UDP-D-galacturonate; D-Mannose 1-phosphate; N-Acetyl-D-mannosamine; alpha-D-Glucose 6-phosphate; Pectin; Chitosan; dTDP-glucose; UDP-L-arabinose; GDP-D-mannuronate; alpha-D-Galactose; L-Fucose; UDP-N-acetylmuramate; N-Acetyl-D-galactosamine; UDP-N-acetyl-D-mannosamine; UDP-apiose; Chitobiose; D-Galactosamine; GDP-L-galactose; 1,4-beta-D-Xylan; Arabinan; N-Acetylmuramate; L-Fucose 1-phosphate; UDP-alpha-D-galactofuranose; alpha-D-Xylose 1-phosphate; beta-L-Arabinose 1-phosphate; 1-Phospho-alpha-D-galacturonate; N-Acetyl-D-mannosamine 6-phosphate; N-Acetyl-alpha-D-glucosamine 1-phosphate; UDP-N-acetyl-3-(1-carboxyvinyl)-D-glucosamine; D-Glucuronate 1-phosphate; D-Glucosaminide; alpha-D-Glucosamine 1-phosphate; N-Acetyl-D-galactosamine 6-phosphate; D-Galactosamine 6-phosphate; UDP-6-sulfoquinovose; GDP-L-gulose; alpha-D-Arabinopyranose 1-phosphate; N-Acetylmuramic acid 6-phosphate; GDP-D-arabinopyranose; N-Acetyl-alpha-D-galactosamine 1-phosphate; UDP-L-arabinofuranose; 1,6-Anhydro-N-acetyl-beta-muramate; N-Acetylmuramic acid alpha-1-phosphate; alpha-D-Galactosamine 1-phosphate

This pathway is Amino sugar and nucleotide sugar metabolism - Schizosaccharomyces pombe (fission yeast).
KEGG pathway spo00520
Class: Metabolism > Glycan biosynthesis and metabolism

[Modules complete in this genome]
* UDP-Glc biosynthesis, Glc => UDP-Glc (M00549)
* UDP-Gal biosynthesis, Gal => UDP-Gal (M00554)
* UDP-GlcNAc biosynthesis, eukaryotes, Fru-6P => UDP-GlcNAc (M00892)
* GDP-Man biosynthesis, Man => GDP-Man (M01015)
* GDP-Man biosynthesis, Fru-6P => GDP-Man (M01000)

[Related pathways]
* Glycolysis / Gluconeogenesis; Pentose and glucuronate interconversions; Fructose and mannose metabolism; Galactose metabolism; Ascorbate and aldarate metabolism; Starch and sucrose metabolism; N-Glycan biosynthesis; Biosynthesis of various nucleotide sugars

[References]
* Wyk P and Reeves P. Identification and sequence of the gene for abequose synthase, which confers antigenic specificity on group B salmonellae: homology with galactose epimerase. J Bacteriol 171:5687-93 (1989) PMID:2793832
* Thorson JS et al. Studies of the biosynthesis of 3,6-dideoxyhexoses: molecular cloning and characterization of the asc (ascarylose) region from Yersinia pseudotuberculosis serogroup VA. J Bacteriol 176:5483-93 (1994) PMID:8071227
* Kessler AC et al. Molecular analysis of the 3,6-dideoxyhexose pathway genes of Yersinia pseudotuberculosis serogroup IIA. J Bacteriol 175:1412-22 (1993) PMID:8444803
* Danese PN et al. Accumulation of the enterobacterial common antigen lipid II biosynthetic intermediate stimulates degP transcription in Escherichia coli. J Bacteriol 180:5875-84 (1998) PMID:9811644
* Skurnik M et al. Characterization of the O-antigen gene clusters of Yersinia pseudotuberculosis and the cryptic O-antigen gene cluster of Yersinia pestis shows that the plague bacillus is most closely related to and has evolved from Y. pseudotuberculosis serotype O:1b. Mol Microbiol 37:316-30 (2000) doi:10.1046/j.1365-2958.2000.01993.x
* Stover CK et al. Complete genome sequence of Pseudomonas aeruginosa PAO1, an opportunistic pathogen. Nature 406:959-64 (2000) doi:10.1038/35023079
* Ringenberg M et al. Redirection of sialic acid metabolism in genetically engineered Escherichia coli. Glycobiology 11:533-9 (2001) doi:10.1093/glycob/11.7.533
* McCoy AJ et al. In vitro and in vivo functional activity of Chlamydia MurA, a UDP-N-acetylglucosamine enolpyruvyl transferase involved in peptidoglycan synthesis and fosfomycin resistance. J Bacteriol 185:1218-28 (2003) doi:10.1128/JB.185.4.1218-1228.2003
* JACOBSON B and DAVIDSON EA. Biosynthesis of uronic acids by skin enzymes. I. Uridine diphosphate-D-glucuronic acid-5-epimerase. J Biol Chem 237:638-42 (1962)
* Seifert GJ. Nucleotide sugar interconversions and cell wall biosynthesis: how to bring the inside to the outside. Curr Opin Plant Biol 7:277-84 (2004) doi:10.1016/j.pbi.2004.03.004
* Uehara T and Park JT. The N-acetyl-D-glucosamine kinase of Escherichia coli and its role in murein recycling. J Bacteriol 186:7273-9 (2004) doi:10.1128/JB.186.21.7273-7279.2004
* Breazeale SD et al. A formyltransferase required for polymyxin resistance in Escherichia coli and the modification of lipid A with 4-Amino-4-deoxy-L-arabinose. Identification and function oF UDP-4-deoxy-4-formamido-L-arabinose. J Biol Chem 280:14154-67 (2005) doi:10.1074/jbc.M414265200
* Williams GJ et al. Structure and function of both domains of ArnA, a dual function decarboxylase and a formyltransferase, involved in 4-amino-4-deoxy-L-arabinose biosynthesis. J Biol Chem 280:23000-8 (2005) doi:10.1074/jbc.M501534200
* Maliekal P et al. Identification of the sequence encoding N-acetylneuraminate-9-phosphate phosphatase. Glycobiology 16:165-72 (2006) doi:10.1093/glycob/cwj050
* Campbell CT and Yarema KJ. Large-scale approaches for glycobiology. Genome Biol 6:236 (2005) doi:10.1186/gb-2005-6-11-236
* Uehara T et al. MurQ Etherase is required by Escherichia coli in order to metabolize anhydro-N-acetylmuramic acid obtained either from the environment or from its own cell wall. J Bacteriol 188:1660-2 (2006) doi:10.1128/JB.188.4.1660-1662.2006
* Lanot A et al. The glucosyltransferase UGT72E2 is responsible for monolignol 4-O-glucoside production in Arabidopsis thaliana. Plant J 48:286-95 (2006) doi:10.1111/j.1365-313X.2006.02872.x
* Muller R et al. Genome-wide analysis of the Arabidopsis leaf transcriptome reveals interaction of phosphate and sugar metabolism. Plant Physiol 143:156-71 (2007) doi:10.1104/pp.106.090167
* Oka T et al. Functional analysis of Arabidopsis thaliana RHM2/MUM4, a multidomain protein involved in UDP-D-glucose to UDP-L-rhamnose conversion. J Biol Chem 282:5389-403 (2007) doi:10.1074/jbc.M610196200
* Greenberg DE et al. Genome sequence analysis of the emerging human pathogenic acetic acid bacterium Granulibacter bethesdensis. J Bacteriol 189:8727-36 (2007) doi:10.1128/JB.00793-07
* Kotake T et al. A bifunctional enzyme with L-fucokinase and GDP-L-fucose pyrophosphorylase activities salvages free L-fucose in Arabidopsis. J Biol Chem 283:8125-35 (2008) doi:10.1074/jbc.M710078200
* Vorholter FJ et al. The genome of Xanthomonas campestris pv. campestris B100 and its use for the reconstruction of metabolic pathways involved in xanthan biosynthesis. J Biotechnol 134:33-45 (2008) doi:10.1016/j.jbiotec.2007.12.013
* Albermann C and Piepersberg W. Expression and identification of the RfbE protein from Vibrio cholerae O1 and its use for the enzymatic synthesis of GDP-D-perosamine. Glycobiology 11:655-61 (2001) doi:10.1093/glycob/11.8.655
